Lipoprotein biosynthesis (signal peptide cleavage) in Flavobacterium commune

Class: Protein modification. Proteins placed by automatic annotation (unreviewed entries).

Other members. Genes: lspA (BIW12_07330, A0A1D9P9L9)
